# Drug metabolism - other enzymes - Scyliorhinus torazame (cloudy catshark)
KEGG pathway stoz00983
Organism: Scyliorhinus torazame (cloudy catshark) (Eukaryotes > Animals > other Vertebrates > Cartilaginous fishes)
Derived from the reference map by orthology, which does not show that the pathway is active here.
Only part of this genome's gene assignments is listed here.
Class: Metabolism > Xenobiotics biodegradation and metabolism

[Reactions]
* 5-Fluorouridine => 5-Fluorouridine monophosphate. 5-Fluorouridine + ATP <=> 5-Fluorouridine monophosphate + ADP (R08232, EC 2.7.1.48). Catalysed by uridine kinase: 140410645.
* 5-Fluorouridine diphosphate => 5-Fluorodeoxyuridine diphosphate. 5-Fluorodeoxyuridine diphosphate + Thioredoxin disulfide + H2O <=> 5-Fluorouridine diphosphate + Thioredoxin (R11893, EC 1.17.4.1). Catalysed by ribonucleoside-diphosphate reductase subunit M1: rrm1 (140392164); ribonucleoside-diphosphate reductase subunit M2: rrm2 (140410541), rrm2l (140416447).
* 6-Methylmercaptopurine => 6-Methylthiopurine 5'-monophosphate ribonucleotide. 6-Methylmercaptopurine + 5-Phospho-alpha-D-ribose 1-diphosphate <=> 6-Methylthiopurine 5'-monophosphate ribonucleotide + Diphosphate (R08238, EC 2.4.2.8). Catalysed by hypoxanthine phosphoribosyltransferase: hprt1 (140421336), hprt1l (140430367).
* Mercaptopurine (INN) => 6-Thioinosine-5'-monophosphate. 6-Mercaptopurine + 5-Phospho-alpha-D-ribose 1-diphosphate <=> 6-Thioinosine-5'-monophosphate + Diphosphate (R08237, EC 2.4.2.8). Catalysed by hypoxanthine phosphoribosyltransferase: hprt1, hprt1l.
* 6-Thioxanthine 5'-monophosphate => 6-Thioguanosine monophosphate. 6-Thioxanthine 5'-monophosphate + ATP + L-Glutamine + H2O <=> 6-Thioguanosine monophosphate + AMP + Diphosphate + L-Glutamate (R08244, EC 6.3.5.2). Catalysed by GMP synthase (glutamine-hydrolysing): gmps (140389839).
* Tioguanine (INN) => 6-Thioguanosine monophosphate. Thioguanine + 5-Phospho-alpha-D-ribose 1-diphosphate <=> 6-Thioguanosine monophosphate + Diphosphate (R08245, EC 2.4.2.8). Catalysed by hypoxanthine phosphoribosyltransferase: hprt1, hprt1l.
